Starch and sucrose metabolism - Colobus angolensis palliatus (Angola colobus)
KEGG pathway cang00500
Organism: Colobus angolensis palliatus (Angola colobus) (Eukaryotes > Animals > Mammals > Primates)
The steps and any description are KEGG's general ones. This genome's genes are matched to them by orthology.
Class: Metabolism > Carbohydrate metabolism

Glycogen biosynthesis, glucose-1P => glycogen/starch (module M00854, complete in this genome):
1) D-Glucose 1-phosphate => UDP-glucose. UTP + D-Glucose 1-phosphate <=> Diphosphate + UDP-glucose (R00289, EC 2.7.7.9). Catalysed by UTP--glucose-1-phosphate uridylyltransferase: UGP2 (105513655).
2) UDP-glucose => Amylose. UDP-glucose + Amylose <=> UDP + Amylose (R00292, EC 2.4.1.11). Catalysed by glycogen synthase: GYS1 (105514878), GYS2 (105521051); glycogenin: GYG2 (105506212), GYG1 (105523883).
3) From the substrate of step 1: D-Glucose 1-phosphate => ADP-glucose. Reaction R00948. No gene is listed for this step.
4) ADP-glucose => Amylose. Reaction R02421. No gene is listed for this step.
5) Amylose <=> Starch (R02110, EC 2.4.1.18). Catalysed by 1,4-alpha-glucan branching enzyme: GBE1 (105520224).

Glycogen degradation, glycogen => glucose-6P (module M00855, complete in this genome):
1) Starch => D-Glucose 1-phosphate. Starch + Orthophosphate <=> Amylose + D-Glucose 1-phosphate (R02111, EC 2.4.1.1). Catalysed by glycogen phosphorylase: PYGM (105512199), PYGB (105519006), PYGL (105522382); glycogen debranching enzyme: AGL (105506923).
2) D-Glucose 1-phosphate <=> D-Glucose 6-phosphate (R08639, EC 5.4.2.2). Catalysed by phosphoglucomutase: PGM1 (105510893), 105511727, 105511741.

Further reactions:
* D-Glucose => D-Glucose 6-phosphate. ATP + D-Glucose <=> ADP + D-Glucose 6-phosphate (R00299, EC 2.7.1.1, 2.7.1.2). Catalysed by hexokinase: HKDC1 (105501274), HK1 (105501286), HK2 (105514615), HK3 (105515118); glucokinase: GCK (105515056).
* D-Glucose 6-phosphate => D-Glucose. D-Glucose 6-phosphate + H2O <=> D-Glucose + Orthophosphate (R00303, EC 3.1.3.9). Catalysed by glucose-6-phosphatase: G6PC1 (105502979), G6PC3 (105510359), G6PC2 (105525061).
* alpha,alpha-Trehalose => D-Glucose. alpha,alpha-Trehalose + H2O <=> 2 D-Glucose (R00010, EC 3.2.1.28). Catalysed by alpha,alpha-trehalase: TREH (105501215).
* D-Glucose 6-phosphate <=> D-Fructose 6-phosphate (R00771, EC 5.3.1.9). Catalysed by glucose-6-phosphate isomerase: 105502640, GPI (105515666).
* D-Glucose 1-phosphate => alpha-D-Glucose 1,6-bisphosphate. 3-Phospho-D-glyceroyl phosphate + D-Glucose 1-phosphate <=> 3-Phospho-D-glycerate + alpha-D-Glucose 1,6-bisphosphate (R01660, EC 2.7.1.106). Catalysed by glucose-1,6-bisphosphate synthase: PGM2L1 (105511837).
* Cellobiose => D-Glucose. Cellobiose + H2O <=> 2 D-Glucose (R00306, EC 3.2.1.21). Catalysed by beta-glucosidase: 105507235.
* Cellodextrin => Cellobiose + D-Glucose. Cellodextrin + (n-2) H2O <=> (n-2) D-Glucose + Cellobiose (R02887, EC 3.2.1.21). Catalysed by beta-glucosidase: 105507235.
* Starch => D-Glucose. Starch + H2O <=> D-Glucose + Starch (R01790, EC 3.2.1.3). Catalysed by maltase-glucoamylase: MGAM (105511204), MGAM2 (105511205).
* Starch <=> Dextrin + Maltose (R02112, EC 3.2.1.1). Catalysed by alpha-amylase: AMY2B (105506912).
* Maltose => D-Glucose. Maltose + H2O <=> 2 D-Glucose (R00028, EC 3.2.1.20). Catalysed by maltase-glucoamylase: MGAM, MGAM2; lysosomal alpha-glucosidase: GAA (105523338); neutral alpha-glucosidase C: GANC (105511065).
* Dextrin => D-Glucose. Dextrin + H2O <=> D-Glucose + Dextrin (R01791, EC 3.2.1.10, 3.2.1.3). Catalysed by sucrase-isomaltase: SI (105513688); maltase-glucoamylase: MGAM, MGAM2.
* Maltodextrin => Maltose. Maltodextrin + H2O <=> Maltose (R11262, EC 3.2.1.1). Catalysed by alpha-amylase: AMY2B.
* UDP-glucose => D-Glucose 1-phosphate. UDP-glucose + H2O <=> UMP + D-Glucose 1-phosphate (R00287, EC 3.6.1.9). Catalysed by ectonucleotide pyrophosphatase/phosphodiesterase family member 1/3: ENPP3 (105526226), ENPP1 (105526252).
* Sucrose => D-Glucose + D-Fructose. Sucrose + H2O <=> D-Fructose + D-Glucose (R00801, EC 3.2.1.10, 3.2.1.20, 3.2.1.48). Catalysed by sucrase-isomaltase: SI; maltase-glucoamylase: MGAM, MGAM2; lysosomal alpha-glucosidase: GAA; neutral alpha-glucosidase C: GANC.
* D-Fructose => D-Fructose 6-phosphate. ATP + D-Fructose <=> ADP + D-Fructose 6-phosphate (R00760, EC 2.7.1.1). Catalysed by hexokinase: HKDC1, HK1, HK2, HK3.
* Isomaltose => D-Glucose. Isomaltose + H2O <=> alpha-D-Glucose + D-Glucose (R01718, EC 3.2.1.10). Catalysed by sucrase-isomaltase: SI.
* beta-D-Glucoside => D-Glucose. beta-D-Glucoside + H2O <=> D-Glucose + ROH (R03527, EC 3.2.1.21). Catalysed by beta-glucosidase: 105507235.

Other genes on the map:
* PGM2 (105516793): phosphoglucomutase-2 [K15779; EC 5.4.2.2, 5.4.2.7]

Modules complete in this genome:
* Glycogen degradation, glycogen => glucose-6P (M00855)
* Glycogen biosynthesis, glucose-1P => glycogen/starch (M00854)
